spermine biosynthesis

Organism: Solanum tuberosum
Source: PotatoCyc table of 20230103 (computationally predicted pathway/genome database)

Reaction steps:
1. S-adenosyl-L-methionine + H+ => S-adenosyl 3-(methylsulfanyl)propylamine + CO2 (EC 4.1.1.50; SAMDECARB-RXN)
   enzyme: S-adenosylmethionine decarboxylase, encoded by Soltu.DM.01G007790, Soltu.DM.01G023620, Soltu.DM.02G030190, Soltu.DM.05G001840, Soltu.DM.06G015670
2. spermidine + S-adenosyl 3-(methylsulfanyl)propylamine => H+ + spermine + S-methyl-5'-thioadenosine (EC 2.5.1.22; SPERMINE-SYNTHASE-RXN)
   enzyme: spermine synthase, encoded by Soltu.DM.03G022720

Genes (6): Soltu.DM.01G007790, Soltu.DM.01G023620, Soltu.DM.02G030190, Soltu.DM.05G001840, Soltu.DM.06G015670, Soltu.DM.03G022720

Identifier: ARGSPECAT-PWY
Pathway class: Amide, Amidine, Amine, and Polyamine Biosynthesis
Linked pathways: spermine -> β-alanine biosynthesis; S-adenosyl-L-methionine -> S-adenosyl-L-methionine biosynthesis; spermidine -> spermidine biosynthesis I
Evidence in the reference record: experimental
References: PMID 3157043, 9573363

Summary (from the reference record of this pathway):
General Information: The polyamines (the most common of which are putrescine, spermidine and spermine) are a group of positively charged organic polycations that are involved in many biological processes, including binding to nucleic acids, stabilizing membranes, and stimulating several enzymes. In plants, polyamines have been involved in senescence and morphogenesis [PMID 11537482]. Their specific molecular functions in vivo are however not yet fully understood. putrescine and spermidine are found in all life forms, and spermine is found mostly in eukaryotes. spermine is formed by the addition of a propylamine moiety to spermidine, catalyzed by an aminopropyltransferase termed spermine synthase. The propylamine group is transferred from S-adenosyl 3-(methylthio)propylamine, which is produced by the action of the pyruvoyl-containing enzyme adenosylmethionine decarboxylase. The other product of the aminopropyltransferase reaction is S-methyl-5'-thioadenosine (MTA), which is recycled back to L-methionine.
